Endocytosis - Azospirillum lipoferum
KEGG pathway ali04144
Organism: Azospirillum lipoferum (Prokaryotes > Bacteria > Alphaproteobacteria > Azospirillum)
Genes are placed on KEGG's reference pathway by orthology. The organism may not use every step.
Class: Cellular Processes > Transport and catabolism

Endocytosis is a mechanism for cells to remove ligands, nutrients, and plasma membrane (PM) proteins, and lipids from the cell surface, bringing them into the cell interior. Transmembrane proteins entering through clathrin-dependent endocytosis (CDE) have sequences in their cytoplasmic domains that bind to the APs (adaptor-related protein complexes) and enable their rapid removal from the PM. In addition to APs and clathrin, there are numerous accessory proteins including dynamin. Depending on the various proteins that enter the endosome membrane, these cargoes are sorted to distinct destinations. Some cargoes, such as nutrient receptors, are recycled back to the PM. Ubiquitylated membrane proteins, such as activated growth-factor receptors, are sorted into intraluminal vesicles and eventually end up in the lysosome lumen via multivesicular endosomes (MVEs). There are distinct mechanisms of clathrin-independent endocytosis (CIE) depending upon the cargo and the cell type.

## Genes
* AZOLI_p40322: Putative phospholipase D/Transphosphatidylase [K01115; EC 3.1.4.4]
